Peptide metabolism in Gordonibacter pamelaeae ERR2221387
Subsystem of AGORA2 Gordonibacter pamelaeae ERR2221387, a genome-scale metabolic model of Gordonibacter pamelaeae ERR2221387, version 2.01. It holds 18 reactions and 4 genes.
Reactions are grouped by the subsystem they have in other AGORA2 strains.

1. Hydrolysis of L-alanyl-L-aspartate, EC 3.4.11.23
   L-alanyl-L-aspartate + H2O ⇌ L-alanine + L-aspartate  (cytoplasm)
   Genes: ERR2221387.contigs.RAST.CDS.3464 or ERR2221387.contigs.RAST.CDS.2764 or ERR2221387.contigs.RAST.CDS.2267 or ERR2221387.contigs.RAST.CDS.2428
   MetaNetX MNXR63966

2. Hydrolysis of L-alanyl-L-glutamine, EC 3.4.11.23
   L-alanyl-L-glutamine + H2O ⇌ L-alanine + L-glutamine  (cytoplasm)
   Genes: ERR2221387.contigs.RAST.CDS.3464 or ERR2221387.contigs.RAST.CDS.2764 or ERR2221387.contigs.RAST.CDS.2428 or ERR2221387.contigs.RAST.CDS.2267
   MetaNetX MNXR63967

3. Hydrolysis of L-alanyl-L-glutamate, EC 3.4.11.23
   L-alanyl-L-glutamate + H2O ⇌ L-alanine + L-glutamate  (cytoplasm)
   Genes: ERR2221387.contigs.RAST.CDS.2764 or ERR2221387.contigs.RAST.CDS.3464 or ERR2221387.contigs.RAST.CDS.2267 or ERR2221387.contigs.RAST.CDS.2428
   MetaNetX MNXR46338

4. Hydrolysis of L-alanylglycine, EC 3.4.11.23
   L-alanylglycine + H2O ⇌ L-alanine + Glycine  (cytoplasm)
   Genes: ERR2221387.contigs.RAST.CDS.2764 or ERR2221387.contigs.RAST.CDS.3464 or ERR2221387.contigs.RAST.CDS.2428 or ERR2221387.contigs.RAST.CDS.2267
   MetaNetX MNXR63968

5. Hydrolysis of L-alanyl-L-histidine, EC 3.4.11.23
   L-alanyl-L-histidine + H2O ⇌ L-alanine + L-histidine  (cytoplasm)
   Genes: ERR2221387.contigs.RAST.CDS.2764 or ERR2221387.contigs.RAST.CDS.3464 or ERR2221387.contigs.RAST.CDS.2267 or ERR2221387.contigs.RAST.CDS.2428
   MetaNetX MNXR63969

6. Hydrolysis of L-alanyl-L-leucine, EC 3.4.11.23
   L-alanyl-L-leucine + H2O ⇌ L-alanine + L-leucine  (cytoplasm)
   Genes: ERR2221387.contigs.RAST.CDS.3464 or ERR2221387.contigs.RAST.CDS.2764 or ERR2221387.contigs.RAST.CDS.2267 or ERR2221387.contigs.RAST.CDS.2428
   MetaNetX MNXR14387

7. Hydrolysis of L-alanyl-L-threonine, EC 3.4.11.23
   L-alanyl-L-threonine + H2O ⇌ L-alanine + L-threonine  (cytoplasm)
   Genes: ERR2221387.contigs.RAST.CDS.3464 or ERR2221387.contigs.RAST.CDS.2764 or ERR2221387.contigs.RAST.CDS.2428 or ERR2221387.contigs.RAST.CDS.2267
   MetaNetX MNXR80879

8. Hydrolysis of L-methionyl-L-alanine, EC 3.4.11.23
   H2O + L-methionyl-L-alanine ⇌ L-alanine + L-methionine  (cytoplasm)
   Genes: ERR2221387.contigs.RAST.CDS.3464 or ERR2221387.contigs.RAST.CDS.2764 or ERR2221387.contigs.RAST.CDS.2267 or ERR2221387.contigs.RAST.CDS.2428
   MetaNetX MNXR80876

9. Hydrolysis of Glycyl-L-methionine, EC 3.4.11.23
   Glycyl-L-methionine + H2O ⇌ Glycine + L-methionine  (cytoplasm)
   Genes: ERR2221387.contigs.RAST.CDS.3464 or ERR2221387.contigs.RAST.CDS.2764 or ERR2221387.contigs.RAST.CDS.2267 or ERR2221387.contigs.RAST.CDS.2428
   MetaNetX MNXR63965

10. Hydrolysis of Glycyl-L-asparagine, EC 3.4.11.23
   Glycyl-L-asparagine + H2O ⇌ L-asparagine + Glycine  (cytoplasm)
   Genes: ERR2221387.contigs.RAST.CDS.2764 or ERR2221387.contigs.RAST.CDS.3464 or ERR2221387.contigs.RAST.CDS.2267 or ERR2221387.contigs.RAST.CDS.2428
   MetaNetX MNXR63971

11. Hydrolysis of Glycyl-L-aspartate, EC 3.4.11.23
   Glycyl-L-aspartate + H2O ⇌ L-aspartate + Glycine  (cytoplasm)
   Genes: ERR2221387.contigs.RAST.CDS.2764 or ERR2221387.contigs.RAST.CDS.3464 or ERR2221387.contigs.RAST.CDS.2267 or ERR2221387.contigs.RAST.CDS.2428
   MetaNetX MNXR63975

12. Hydrolysis of Glycyl-L-glutamine, EC 3.4.11.23
   Glycyl-L-glutamine + H2O ⇌ L-glutamine + Glycine  (cytoplasm)
   Genes: ERR2221387.contigs.RAST.CDS.2764 or ERR2221387.contigs.RAST.CDS.3464 or ERR2221387.contigs.RAST.CDS.2267 or ERR2221387.contigs.RAST.CDS.2428
   MetaNetX MNXR63972

13. Hydrolysis of Glycyl-L-glutamate, EC 3.4.11.23
   Glycyl-L-glutamate + H2O ⇌ L-glutamate + Glycine  (cytoplasm)
   Genes: ERR2221387.contigs.RAST.CDS.2764 or ERR2221387.contigs.RAST.CDS.3464 or ERR2221387.contigs.RAST.CDS.2267 or ERR2221387.contigs.RAST.CDS.2428
   MetaNetX MNXR63973

14. Hydrolysis of Glycylleucine, EC 3.4.11.2
   Glycylleucine + H2O ⇌ Glycine + L-leucine  (cytoplasm)
   Genes: ERR2221387.contigs.RAST.CDS.3464 or ERR2221387.contigs.RAST.CDS.2764 or ERR2221387.contigs.RAST.CDS.2267 or ERR2221387.contigs.RAST.CDS.2428
   MetaNetX MNXR100349

15. Hydrolysis of Glycylphenylalanine, EC 3.4.11.2
   Glycylphenylalanine + H2O ⇌ Glycine + L-phenylalanine  (cytoplasm)
   Genes: ERR2221387.contigs.RAST.CDS.2764 or ERR2221387.contigs.RAST.CDS.3464 or ERR2221387.contigs.RAST.CDS.2267 or ERR2221387.contigs.RAST.CDS.2428
   MetaNetX MNXR100357

16. Hydrolysis of Prolylglycine, EC 3.4.13.18
   Glycylproline + H2O ⇌ Glycine + L-proline  (cytoplasm)
   Genes: ERR2221387.contigs.RAST.CDS.2764 or ERR2221387.contigs.RAST.CDS.3464 or ERR2221387.contigs.RAST.CDS.2267 or ERR2221387.contigs.RAST.CDS.2428
   MetaNetX MNXR100360

17. Hydrolysis of Glycyl-L-tyrosine, EC 3.4.11.23
   Glycyl-L-tyrosine + H2O ⇌ Glycine + L-tyrosine  (cytoplasm)
   Genes: ERR2221387.contigs.RAST.CDS.2764 or ERR2221387.contigs.RAST.CDS.3464 or ERR2221387.contigs.RAST.CDS.2428 or ERR2221387.contigs.RAST.CDS.2267
   MetaNetX MNXR29607

18. Gly-Cys aminopeptidase
   Gly-Cys + H2O → L-cysteine + Glycine  (cytoplasm)
   Genes: ERR2221387.contigs.RAST.CDS.2764 or ERR2221387.contigs.RAST.CDS.3464 or ERR2221387.contigs.RAST.CDS.2428 or ERR2221387.contigs.RAST.CDS.2267
   MetaNetX MNXR29604

Genes: ERR2221387.contigs.RAST.CDS.3464, ERR2221387.contigs.RAST.CDS.2764, ERR2221387.contigs.RAST.CDS.2267, ERR2221387.contigs.RAST.CDS.2428